UDP-alpha-D-glucuronate biosynthesis in Lautropia mirabilis ATCC 51599

Class: Nucleotide-sugar biosynthesis. Proteins placed by automatic annotation (unreviewed entries).

Sub-pathway: UDP-alpha-D-glucuronate from UDP-alpha-D-glucose
Step 1 of 1: UDP-glucose 6-dehydrogenase (EC 1.1.1.22). Genes: HMPREF0551_1535 (E7RXW4), HMPREF0551_2034 (E7RZC0)
  UDP-alpha-D-glucose + 2 NAD(+) + H2O = UDP-alpha-D-glucuronate + 2 NADH + 3 H(+) [RHEA:23596]
